Organism: Metallosphaera tengchongensis. Proteins placed by automatic annotation (unreviewed entries).

Sub-pathway: chorismate from D-erythrose 4-phosphate and phosphoenolpyruvate
Step 2 of 7: 3-dehydroquinate synthase (EC 4.2.3.4). Genes: aroB (GWK48_02825, A0A6N0NUQ7)
  7-phospho-2-dehydro-3-deoxy-D-arabino-heptonate = 3-dehydroquinate + phosphate [RHEA:21968]
Step 3 of 7: 3-dehydroquinate dehydratase (EC 4.2.1.10). Genes: aroD (GWK48_02800, A0A6N0P020)
  3-dehydroquinate = 3-dehydroshikimate + H2O [RHEA:21096]
Step 4 of 7: shikimate dehydrogenase (NADP(+)) (EC 1.1.1.25). Genes: aroE (GWK48_02820, A0A6N0NVR5)
  shikimate + NADP(+) = 3-dehydroshikimate + NADPH + H(+) [RHEA:17737]
Step 5 of 7: shikimate kinase (EC 2.7.1.71). Genes: aroK (GWK48_02810, A0A6N0NRT3)
  shikimate + ATP = 3-phosphoshikimate + ADP + H(+) [RHEA:13121]
Step 6 of 7: 3-phosphoshikimate 1-carboxyvinyltransferase (EC 2.5.1.19). Genes: GWK48_02805 (A0A6N0NTE6)
  3-phosphoshikimate + phosphoenolpyruvate = 5-O-(1-carboxyvinyl)-3-phosphoshikimate + phosphate [RHEA:21256]
Step 7 of 7: chorismate synthase (EC 4.2.3.5). Genes: aroC (GWK48_02815, A0A6N0NTM1)
  5-O-(1-carboxyvinyl)-3-phosphoshikimate = chorismate + phosphate [RHEA:21020]

Pathway: chorismate biosynthesis (metabolic intermediate biosynthesis) in Metallosphaera tengchongensis.
